One subsystem of Gut microbiome atlas model msp_0525, a genome-scale metabolic model of unclassified Muribaculaceae (metagenomic species pangenome msp_0525): 6 reactions.
The model file names no subsystems; reactions are grouped by the subsystem or pathway that their identifiers have in BiGG, VMH, KEGG or MetaCyc, so a group may be only a fragment of its pathway.

reaction | equation | compartment | EC | gene rule | PMID
S-Formylglutathione hydrolase | H2O + S-Formylglutathione → GSH + Formate + H+ | cytosol | 3.1.2.12 | - | -
rxn07849 | H2O + Formylmethanofuran ⇌ Formate + Methanofuran | cytosol | 1.2.99.5 | - | -
rxn03644 | D-arabino-6-Phospho-hex-3-ulose ⇌ D-fructose-6-phosphate | cytosol | 5.-.-.- | - | -
ATP:D-fructose-6-phosphate 1-phosphotransferase | ATP + D-fructose-6-phosphate → ADP + D-fructose-1,6-bisphosphate | cytosol | 2.7.1.11 | - | -
D-Fructose-1,6-bisphosphate 1-phosphohydrolase | H2O + D-fructose-1,6-bisphosphate → Phosphate + H+ + D-fructose-6-phosphate | cytosol | 3.1.3.11 | - | -
D-Fructose-1,6-bisphosphate D-glyceraldehyde-3-phosphate-lyase | D-fructose-1,6-bisphosphate ⇌ Glycerone-phosphate + Glyceraldehyde3-phosphate | cytosol | 4.1.2.13 | - | -

Subsystem: Methane metabolism